Novobiocin biosynthesis - Taurinivorans muris
KEGG pathway tmur00401
Organism: Taurinivorans muris (Prokaryotes > Bacteria > Thermodesulfobacteriota > Taurinivorans)
Genes are placed on KEGG's reference pathway by orthology. The organism may not use every step.
Class: Metabolism > Biosynthesis of other secondary metabolites

[Reactions]
L-Tyrosine <=> 3-(4-Hydroxyphenyl)pyruvate. L-Tyrosine + 2-Oxoglutarate <=> 3-(4-Hydroxyphenyl)pyruvate + L-Glutamate (R00734, EC 2.6.1.1). Catalysed by aspartate aminotransferase: JBF11_00370; aspartate aminotransferase: JBF11_02855.
Prephenate => 3-(4-Hydroxyphenyl)pyruvate. Prephenate + NAD+ <=> 3-(4-Hydroxyphenyl)pyruvate + CO2 + NADH + H+ (R01728, EC 1.3.1.12). Catalysed by prephenate dehydrogenase: JBF11_01880.
